# Peptidoglycan biosynthesis - Xanthomonas oryzae pv. oryzicola BLS256
KEGG pathway xor00550
Organism: Xanthomonas oryzae pv. oryzicola BLS256 (Prokaryotes > Bacteria > other Gammaproteobacteria > Xanthomonas)
The steps and any description are KEGG's general ones. This genome's genes are matched to them by orthology.
Class: Metabolism > Glycan biosynthesis and metabolism

Reactions
* UDP-N-acetyl-alpha-D-glucosamine => UDP-N-acetyl-3-(1-carboxyvinyl)-D-glucosamine. Phosphoenolpyruvate + UDP-N-acetyl-alpha-D-glucosamine <=> UDP-N-acetyl-3-(1-carboxyvinyl)-D-glucosamine + Orthophosphate (R00660, EC 2.5.1.7). Catalysed by UDP-N-acetylglucosamine 1-carboxyvinyltransferase: murA (XOC_1447).
* UDP-N-acetyl-3-(1-carboxyvinyl)-D-glucosamine => UDP-N-acetylmuramate. UDP-N-acetylmuramate + NAD+ <=> UDP-N-acetyl-3-(1-carboxyvinyl)-D-glucosamine + NADH + H+ (R03191, EC 1.3.1.98). Catalysed by UDP-N-acetylmuramate dehydrogenase: murB (XOC_2189).
* UDP-N-acetylmuramate => UDP-N-acetylmuramoyl-L-alanine. ATP + UDP-N-acetylmuramate + L-Alanine <=> ADP + Orthophosphate + UDP-N-acetylmuramoyl-L-alanine (R03193, EC 6.3.2.8). Catalysed by UDP-N-acetylmuramate--alanine ligase: murC (XOC_0844).
* UDP-N-acetylmuramoyl-L-alanyl-gamma-D-glutamyl-L-lysine + D-Alanyl-D-alanine => UDPMurNAc(oyl-L-Ala-D-gamma-Glu-L-Lys-D-Ala-D-Ala). ATP + UDP-N-acetylmuramoyl-L-alanyl-gamma-D-glutamyl-L-lysine + D-Alanyl-D-alanine <=> ADP + Orthophosphate + UDPMurNAc(oyl-L-Ala-D-gamma-Glu-L-Lys-D-Ala-D-Ala) (R04573, EC 6.3.2.10). Catalysed by UDP-N-acetylmuramoyl-tripeptide--D-alanyl-D-alanine ligase: XOC_0840.
* UDPMurNAc(oyl-L-Ala-D-gamma-Glu-L-Lys-D-Ala-D-Ala) + di-trans,poly-cis-Undecaprenyl phosphate => MurAc(oyl-L-Ala-D-gamma-Glu-L-Lys-D-Ala-D-Ala)-diphospho-undecaprenol. UDPMurNAc(oyl-L-Ala-D-gamma-Glu-L-Lys-D-Ala-D-Ala) + di-trans,poly-cis-Undecaprenyl phosphate <=> UMP + MurAc(oyl-L-Ala-D-gamma-Glu-L-Lys-D-Ala-D-Ala)-diphospho-undecaprenol (R05629, EC 2.7.8.13). Catalysed by phospho-N-acetylmuramoyl-pentapeptide-transferase: mraY (XOC_0841).
* MurAc(oyl-L-Ala-D-gamma-Glu-L-Lys-D-Ala-D-Ala)-diphospho-undecaprenol => Undecaprenyl-diphospho-N-acetylmuramoyl-(N-acetylglucosamine)-L-alanyl-gamma-D-glutamyl-L-lysyl-D-alanyl-D-alanine. MurAc(oyl-L-Ala-D-gamma-Glu-L-Lys-D-Ala-D-Ala)-diphospho-undecaprenol + UDP-N-acetyl-alpha-D-glucosamine <=> Undecaprenyl-diphospho-N-acetylmuramoyl-(N-acetylglucosamine)-L-alanyl-gamma-D-glutamyl-L-lysyl-D-alanyl-D-alanine + UDP (R05662, EC 2.4.1.227). Catalysed by UDP-N-acetylglucosamine--N-acetylmuramyl-(pentapeptide) pyrophosphoryl-undecaprenol N-acetylglucosamine transferase: murG (XOC_0843).
* UDP-N-acetylmuramoyl-L-alanyl-D-glutamate => UDP-N-acetylmuramoyl-L-alanyl-gamma-D-glutamyl-meso-2,6-diaminopimelate. ATP + UDP-N-acetylmuramoyl-L-alanyl-D-glutamate + meso-2,6-Diaminoheptanedioate <=> ADP + Orthophosphate + UDP-N-acetylmuramoyl-L-alanyl-gamma-D-glutamyl-meso-2,6-diaminopimelate (R02788, EC 6.3.2.13). Catalysed by UDP-N-acetylmuramoyl-L-alanyl-D-glutamate--2,6-diaminopimelate ligase: XOC_0839.
* UDP-N-acetylmuramoyl-L-alanyl-gamma-D-glutamyl-meso-2,6-diaminopimelate + D-Alanyl-D-alanine => UDP-N-acetylmuramoyl-L-alanyl-D-glutamyl-6-carboxy-L-lysyl-D-alanyl-D-alanine. ATP + UDP-N-acetylmuramoyl-L-alanyl-gamma-D-glutamyl-meso-2,6-diaminopimelate + D-Alanyl-D-alanine <=> ADP + Orthophosphate + UDP-N-acetylmuramoyl-L-alanyl-D-glutamyl-6-carboxy-L-lysyl-D-alanyl-D-alanine (R04617, EC 6.3.2.10). Catalysed by UDP-N-acetylmuramoyl-tripeptide--D-alanyl-D-alanine ligase: XOC_0840.
* UDP-N-acetylmuramoyl-L-alanyl-D-glutamyl-6-carboxy-L-lysyl-D-alanyl-D-alanine + di-trans,poly-cis-Undecaprenyl phosphate => Undecaprenyl-diphospho-N-acetylmuramoyl-L-alanyl-D-glutamyl-meso-2,6-diaminopimeloyl-D-alanyl-D-alanine. UDP-N-acetylmuramoyl-L-alanyl-D-glutamyl-6-carboxy-L-lysyl-D-alanyl-D-alanine + di-trans,poly-cis-Undecaprenyl phosphate <=> UMP + Undecaprenyl-diphospho-N-acetylmuramoyl-L-alanyl-D-glutamyl-meso-2,6-diaminopimeloyl-D-alanyl-D-alanine (R05630, EC 2.7.8.13). Catalysed by phospho-N-acetylmuramoyl-pentapeptide-transferase: mraY.
* Undecaprenyl-diphospho-N-acetylmuramoyl-L-alanyl-D-glutamyl-meso-2,6-diaminopimeloyl-D-alanyl-D-alanine => Undecaprenyl-diphospho-N-acetylmuramoyl-(N-acetylglucosamine)-L-alanyl-D-glutamyl-meso-2,6-diaminopimeloyl-D-alanyl-D-alanine. Undecaprenyl-diphospho-N-acetylmuramoyl-L-alanyl-D-glutamyl-meso-2,6-diaminopimeloyl-D-alanyl-D-alanine + UDP-N-acetyl-alpha-D-glucosamine <=> Undecaprenyl-diphospho-N-acetylmuramoyl-(N-acetylglucosamine)-L-alanyl-D-glutamyl-meso-2,6-diaminopimeloyl-D-alanyl-D-alanine + UDP (R05032, EC 2.4.1.227). Catalysed by UDP-N-acetylglucosamine--N-acetylmuramyl-(pentapeptide) pyrophosphoryl-undecaprenol N-acetylglucosamine transferase: murG.
* UDP-N-acetylmuramoyl-L-alanine => UDP-N-acetyl-alpha-D-muramoyl-L-alanyl-L-glutamate. ATP + UDP-N-acetylmuramoyl-L-alanine + L-Glutamate <=> ADP + Orthophosphate + UDP-N-acetyl-alpha-D-muramoyl-L-alanyl-L-glutamate (R12272, EC 6.3.2.53). Catalysed by UDP-N-acetylmuramoyl-L-alanine---L-glutamate ligase: murD (XOC_1508).
* UDP-N-acetyl-alpha-D-muramoyl-L-alanyl-L-glutamate => UDP-N-acetylmuramoyl-L-alanyl-D-glutamate. ATP + UDP-N-acetyl-alpha-D-muramoyl-L-alanyl-L-glutamate + H2O <=> AMP + Diphosphate + UDP-N-acetylmuramoyl-L-alanyl-D-glutamate (R12271, EC 5.1.1.23). Catalysed by UDP-N-acetyl-alpha-D-muramoyl-L-alanyl-L-glutamate epimerase: XOC_1506.
* UDP-N-acetyl-3-(1-carboxyvinyl)-D-glucosamine => UDP-N-acetylmuramate. UDP-N-acetylmuramate + NADP+ <=> UDP-N-acetyl-3-(1-carboxyvinyl)-D-glucosamine + NADPH + H+ (R03192, EC 1.3.1.98). Catalysed by UDP-N-acetylmuramate dehydrogenase: murB.
* D-Alanine <=> D-Alanyl-D-alanine. ATP + 2 D-Alanine <=> ADP + Orthophosphate + D-Alanyl-D-alanine (R01150, EC 6.3.2.4). Catalysed by D-alanine-D-alanine ligase: XOC_0337, XOC_0845.
* trans,trans-Farnesyl diphosphate => di-trans,poly-cis-Undecaprenyl diphosphate. trans,trans-Farnesyl diphosphate + 8 Isopentenyl diphosphate <=> di-trans,poly-cis-Undecaprenyl diphosphate + 8 Diphosphate (R06447, EC 2.5.1.31). Catalysed by undecaprenyl diphosphate synthase: uppS (XOC_3074).
* di-trans,poly-cis-Undecaprenyl diphosphate => di-trans,poly-cis-Undecaprenyl phosphate. di-trans,poly-cis-Undecaprenyl diphosphate + H2O <=> di-trans,poly-cis-Undecaprenyl phosphate + Orthophosphate (R05627, EC 3.6.1.27). Catalysed by undecaprenyl-diphosphatase: XOC_0292; undecaprenyl-diphosphatase: XOC_1111.

Other genes on the map
* mtgA (XOC_3228): monofunctional biosynthetic peptidoglycan transglycosylase [K03814; EC 2.4.99.28]
* pbp1a (XOC_3641): penicillin-binding protein 1A (PBP-1a) [K05366; EC 2.4.99.28, 3.4.16.4]
* mrcB (XOC_3314): penicillin-binding protein 1B [K05365; EC 2.4.99.28, 3.4.16.4]
* ftsW (XOC_0842): cell division protein FtsW [K03588; EC 2.4.99.28]
* mrdB (XOC_0715): rod shape-determining protein RodA [K05837; EC 2.4.99.28]
* XOC_0714: penicillin-binding protein 2 [K05515; EC 3.4.16.4]
* ftsI (XOC_0838): peptidoglycan synthetase FtsI [K03587; EC 3.4.16.4]
* XOC_0722: penicillin-binding protein 6 [K07258; EC 3.4.16.4]
* XOC_1299: D-alanyl-D-alanine carboxypeptidase family [K07260; EC 3.4.17.14]
